3-deoxy-D-manno-octulosonate biosynthesis in Acetobacter lovaniensis

Class: Carbohydrate biosynthesis. Proteins placed by automatic annotation (unreviewed entries).

Sub-pathway: 3-deoxy-D-manno-octulosonate from D-ribulose 5-phosphate
Step 2 of 3: 3-deoxy-8-phosphooctulonate synthase (EC 2.5.1.55). Genes: kdsA (HNR55_000061, A0A841QAQ1)
  D-arabinose 5-phosphate + phosphoenolpyruvate + H2O = 3-deoxy-alpha-D-manno-2-octulosonate-8-phosphate + phosphate [RHEA:14053]
